Phosphatidylethanolamine biosynthesis in Zea mays

Class: Phospholipid metabolism. Proteins placed by automatic annotation (unreviewed entries).

Sub-pathway: phosphatidylethanolamine from CDP-diacylglycerol
Step 1 of 2: CDP-diacylglycerol--serine O-phosphatidyltransferase (EC 2.7.8.8). Genes: B4F9I3, LOC100216715 (B4FJE2), B6SVL1, B6TFK2, C0PGJ4, C4J0C6, LOC103634768 (K7VPH2), LOC100191625 (A0A1D6FJR4), Zm00001eb103650 (A0A804MQA4), Zm00001eb294100 (A0A804Q4B0), Zm00001eb335270 (A0A804QKE6), Zm00001eb367010 (A0A804QZG6), Zm00001eb371470 (A0A804R190), LOC100283193 (A0A804UCB8)
  a CDP-1,2-diacyl-sn-glycerol + L-serine = a 1,2-diacyl-sn-glycero-3-phospho-L-serine + CMP + H(+) [RHEA:16913]
Step 2 of 2: phosphatidylserine decarboxylase (EC 4.1.1.65). Genes: PSD2 (B6SVD0)
  a 1,2-diacyl-sn-glycero-3-phospho-L-serine + H(+) = a 1,2-diacyl-sn-glycero-3-phosphoethanolamine + CO2 [RHEA:20828]

Sub-pathway: phosphatidylethanolamine from ethanolamine
Step 2 of 3: ethanolamine-phosphate cytidylyltransferase (EC 2.7.7.14). Genes: C4J056, LOC103654297 (K7V1V9), Zm00001eb093730 (A0A804MKQ0)
  phosphoethanolamine + CTP + H(+) = CDP-ethanolamine + diphosphate [RHEA:24592]

Not placed at a step:
Other members. Genes: C0PEN0, LOC109942973 (K7TH48), Zm00001eb093730 (A0A804MKQ1), LOC100283193 (A0A804Q4Q6), A0ACM8QGK6
